Xylene degradation - Paralcaligenes sp. KSB-10
KEGG pathway park00622
Organism: Paralcaligenes sp. KSB-10 (Prokaryotes > Bacteria > Betaproteobacteria > Paralcaligenes)
Genes are placed on KEGG's reference pathway by orthology. The organism may not use every step.
Class: Metabolism > Xenobiotics biodegradation and metabolism

[Reactions]
- 2-Hydroxy-5-methyl-cis,cis-muconic semialdehyde => 2-Hydroxy-5-methyl-cis,cis-muconate. 2-Hydroxy-5-methyl-cis,cis-muconic semialdehyde + NAD+ + H2O <=> 2-Hydroxy-5-methyl-cis,cis-muconate + NADH + H+ (R05353, EC 1.2.1.85). Catalysed by aminomuconate-semialdehyde/2-hydroxymuconate-6-semialdehyde dehydrogenase: LSG25_19445.
- Toluate => cis-1,2-Dihydroxy-4-methylcyclohexa-3,5-diene-1-carboxylate. Toluate + Oxygen + NADH + H+ <=> cis-1,2-Dihydroxy-4-methylcyclohexa-3,5-diene-1-carboxylate + NAD+ (R05290, EC 1.14.12.-). Catalysed by benzoate/toluate 1,2-dioxygenase reductase component: LSG25_11405.
- o-Toluate => 1,2-Dihydroxy-6-methylcyclohexa-3,5-dienecarboxylate. o-Toluate + Oxygen + NADH + H+ <=> 1,2-Dihydroxy-6-methylcyclohexa-3,5-dienecarboxylate + NAD+ (R05428, EC 1.14.12.-). Catalysed by benzoate/toluate 1,2-dioxygenase reductase component: LSG25_11405.
- m-Methylbenzoate => 1,6-Dihydroxy-5-methylcyclohexa-2,4-dienecarboxylate. m-Methylbenzoate + NADH + Oxygen + H+ <=> 1,6-Dihydroxy-5-methylcyclohexa-2,4-dienecarboxylate + NAD+ (R05665, EC 1.14.12.-). Catalysed by benzoate/toluate 1,2-dioxygenase reductase component: LSG25_11405.
- Toluate => cis-1,2-Dihydroxy-4-methylcyclohexa-3,5-diene-1-carboxylate. Toluate + Oxygen + NADPH + H+ <=> cis-1,2-Dihydroxy-4-methylcyclohexa-3,5-diene-1-carboxylate + NADP+ (R05291, EC 1.14.12.-). Catalysed by benzoate/toluate 1,2-dioxygenase reductase component: LSG25_11405.
